# O-Antigen repeat unit biosynthesis - Agathobaculum sp. NTUH-O15-33
KEGG pathway agat00542
Organism: Agathobaculum sp. NTUH-O15-33 (Prokaryotes > Bacteria > Clostridia > Agathobaculum)
Derived from the reference map by orthology, which does not show that the pathway is active here.
Class: Metabolism > Glycan biosynthesis and metabolism

[Genes]
RWV98_09455: MraY family glycosyltransferase [K02851; EC 2.7.8.33, 2.7.8.35]
